Tetrahydrofolate interconversion in Rhodococcus maanshanensis

Class: One-carbon metabolism. Proteins placed by automatic annotation (unreviewed entries).

Member: glycine hydroxymethyltransferase (EC 2.1.2.1). Genes: glyA (SAMN05444583_106134, A0A1H7MU41), glyA (SAMN05444583_13114, A0A1H7X7N6)
  (6R)-5,10-methylene-5,6,7,8-tetrahydrofolate + glycine + H2O = (6S)-5,6,7,8-tetrahydrofolate + L-serine [RHEA:15481]
Member: methylenetetrahydrofolate reductase (NADH) (EC 1.5.1.54); methylenetetrahydrofolate reductase [NAD(P)H] (EC 1.5.1.20). Genes: SAMN05444583_11434 (A0A1H7ST03)
  (6S)-5-methyl-5,6,7,8-tetrahydrofolate + NAD(+) = (6R)-5,10-methylene-5,6,7,8-tetrahydrofolate + NADH + H(+) [RHEA:19821]
Member: methylenetetrahydrofolate dehydrogenase (NADP(+)) (EC 1.5.1.5); methenyltetrahydrofolate cyclohydrolase (EC 3.5.4.9). Genes: folD (SAMN05444583_1048, A0A1H7KEH8)
  (6R)-5,10-methylene-5,6,7,8-tetrahydrofolate + NADP(+) = (6R)-5,10-methenyltetrahydrofolate + NADPH [RHEA:22812]
  (6R)-5,10-methenyltetrahydrofolate + H2O = (6R)-10-formyltetrahydrofolate + H(+) [RHEA:23700]
